Glycolysis in Daphnia galeata

Class: Carbohydrate degradation. Proteins placed by automatic annotation (unreviewed entries).

Sub-pathway: D-glyceraldehyde 3-phosphate and glycerone phosphate from D-glucose
Step 1 of 4: hexokinase (EC 2.7.1.1); glucokinase (EC 2.7.1.2); mannokinase (EC 2.7.1.7). Genes: DGAL_LOCUS4384 (A0A8J2RMD0), DGAL_LOCUS11145 (A0A8J2RSW9)
  D-glucose + ATP = D-glucose 6-phosphate + ADP + H(+) [RHEA:17825]
  a D-hexose + ATP = a D-hexose 6-phosphate + ADP + H(+) [RHEA:22740]
  D-fructose + ATP = D-fructose 6-phosphate + ADP + H(+) [RHEA:16125]
  D-mannose + ATP = D-mannose 6-phosphate + ADP + H(+) [RHEA:11028]
Step 3 of 4: 6-phosphofructokinase (EC 2.7.1.11). Genes: DGAL_LOCUS17034 (A0A8J2WQ75)
  beta-D-fructose 6-phosphate + ATP = beta-D-fructose 1,6-bisphosphate + ADP + H(+) [RHEA:16109]
Step 4 of 4: fructose-bisphosphate aldolase (EC 4.1.2.13). Genes: DGAL_LOCUS1607 (A0A8J2VZA4)
  beta-D-fructose 1,6-bisphosphate = D-glyceraldehyde 3-phosphate + dihydroxyacetone phosphate [RHEA:14729]

Sub-pathway: D-glyceraldehyde 3-phosphate from glycerone phosphate
Step 1 of 1: triose-phosphate isomerase (EC 5.3.1.1). Genes: DGAL_LOCUS12012 (A0A8J2WJ01)
  D-glyceraldehyde 3-phosphate = dihydroxyacetone phosphate [RHEA:18585]

Sub-pathway: pyruvate from D-glyceraldehyde 3-phosphate
Step 1 of 5: glyceraldehyde-3-phosphate dehydrogenase (phosphorylating) (EC 1.2.1.12); glyceraldehyde-3-phosphate dehydrogenase (NAD(P)(+)) (phosphorylating) (EC 1.2.1.59). Genes: DGAL_LOCUS17500 (A0A8J2S6Q4)
  D-glyceraldehyde 3-phosphate + phosphate + NAD(+) = (2R)-3-phospho-glyceroyl phosphate + NADH + H(+) [RHEA:10300]
Step 2 of 5: phosphoglycerate kinase (EC 2.7.2.3). Genes: DGAL_LOCUS11107 (A0A8J2RT50)
  (2R)-3-phosphoglycerate + ATP = (2R)-3-phospho-glyceroyl phosphate + ADP [RHEA:14801]
Step 5 of 5: pyruvate kinase (EC 2.7.1.40). Genes: DGAL_LOCUS4687 (A0A8J2RHV6)
  pyruvate + ATP = phosphoenolpyruvate + ADP + H(+) [RHEA:18157]

Not placed at a step:
Other members. Genes: DGAL_LOCUS11516 (A0A8J2WQY1)
